One subsystem of ecModel_batch_curated (Yeast-Species-GEMs, ec_Komagataella_pastoris_GEM), a genome-scale metabolic model of Komagataella pastoris: 10 reactions and 6 genes.

1. GPI-anchor assembly, step 2, EC 3.5.1.89
   6-(N-acetyl-alpha-D-glucosaminyl)-1-phosphatidyl-1D-myo-inositol + H2O => 6-(alpha-D-glucosaminyl)-1-phosphatidyl-1D-myo-inositol + acetate + H+  (endoplasmic reticulum)
   Genes: GPI12 [C4QVX9_KOMPG]

2. GPI-anchor assembly, step 2 (reversible), EC 3.5.1.89
   6-(alpha-D-glucosaminyl)-1-phosphatidyl-1D-myo-inositol + acetate + H+ => 6-(N-acetyl-alpha-D-glucosaminyl)-1-phosphatidyl-1D-myo-inositol + H2O  (endoplasmic reticulum)
   Genes: GPI12 [C4QVX9_KOMPG]

3. acylation of GPI inositol at 2 position, GPI-anchor assembly, step 3 (No1)
   6-(alpha-D-glucosaminyl)-1-phosphatidyl-1D-myo-inositol [endoplasmic reticulum] + palmitoyl-CoA [endoplasmic reticulum] + 0.00024155 prot_C4R4C7 [cytoplasm] => 6-(alpha-D-glucosaminyl)-O-acyl-1-phosphatidyl-1D-myo-inositol [endoplasmic reticulum] + CoA [endoplasmic reticulum]
   Genes: GWT1 [C4R4C7_KOMPG]

4. acylation of GPI inositol at 2 position, GPI-anchor assembly, step 3 (reversible) (No1)
   6-(alpha-D-glucosaminyl)-O-acyl-1-phosphatidyl-1D-myo-inositol [endoplasmic reticulum] + CoA [endoplasmic reticulum] + 5.3112e-05 prot_C4R4C7 [cytoplasm] => 6-(alpha-D-glucosaminyl)-1-phosphatidyl-1D-myo-inositol [endoplasmic reticulum] + palmitoyl-CoA [endoplasmic reticulum]
   Genes: GWT1 [C4R4C7_KOMPG]

5. GPI-anchor assembly, step 6, EC 2.-.-.-
   6-O-[alpha-D-mannosyl-(1->4)-alpha-D-glucosaminyl]-O-acyl-1-phosphatidyl-1D-myo-inositol + phosphatidylethanolamine backbone => 6-O-{2-O-[(2-aminoethyl)phosphoryl]-alpha-D-mannosyl-(1->4)-alpha-D-glucosaminyl}-O-acyl-1-phosphatidyl-1D-myo-inositol  (endoplasmic reticulum)
   Genes: MCD4 [C4R2Y3_KOMPG]

6. GPI-anchor assembly, step 6 (reversible), EC 2.-.-.-
   6-O-{2-O-[(2-aminoethyl)phosphoryl]-alpha-D-mannosyl-(1->4)-alpha-D-glucosaminyl}-O-acyl-1-phosphatidyl-1D-myo-inositol => 6-O-[alpha-D-mannosyl-(1->4)-alpha-D-glucosaminyl]-O-acyl-1-phosphatidyl-1D-myo-inositol + phosphatidylethanolamine backbone  (endoplasmic reticulum)
   Genes: MCD4 [C4R2Y3_KOMPG]

7. GPI-anchor assembly, step 9, EC 2.-.-.-
   6-O-{alpha-D-mannosyl-(1->2)-alpha-D-mannosyl-(1->6)-2-O-[(2-aminoethyl)phosphoryl]-alpha-D-mannosyl-(1->4)-alpha-D-glucosaminyl}-O-acyl-1-phosphatidyl-1D-myo-inositol + phosphatidylethanolamine backbone => 6-[6-(2-aminoethylphosphoryl)-alpha-mannosyl-(1->6)-2-(2-aminoethylphosphoryl)-alpha-mannosyl-(1->6)-alpha-2-(2-aminoethylphosphoryl)mannosyl-(1->4)-alpha-glucosaminyl]-O-acyl-1-phosphatidyl-1D-myo-inositol + diglyceride backbone  (endoplasmic reticulum)
   Genes: GPI11 [C4R8I5_KOMPG] or GPI13 [C4QYA3_KOMPG]

8. GPI-anchor assembly, step 9 (reversible), EC 2.-.-.-
   6-[6-(2-aminoethylphosphoryl)-alpha-mannosyl-(1->6)-2-(2-aminoethylphosphoryl)-alpha-mannosyl-(1->6)-alpha-2-(2-aminoethylphosphoryl)mannosyl-(1->4)-alpha-glucosaminyl]-O-acyl-1-phosphatidyl-1D-myo-inositol + diglyceride backbone => 6-O-{alpha-D-mannosyl-(1->2)-alpha-D-mannosyl-(1->6)-2-O-[(2-aminoethyl)phosphoryl]-alpha-D-mannosyl-(1->4)-alpha-D-glucosaminyl}-O-acyl-1-phosphatidyl-1D-myo-inositol + phosphatidylethanolamine backbone  (endoplasmic reticulum)
   Genes: GPI11 [C4R8I5_KOMPG] or GPI13 [C4QYA3_KOMPG]

9. GPI-anchor assembly, step 8 (reversible) (No1)
   6-O-{alpha-D-mannosyl-(1->2)-alpha-D-mannosyl-(1->6)-2-O-[(2-aminoethyl)phosphoryl]-alpha-D-mannosyl-(1->4)-alpha-D-glucosaminyl}-O-acyl-1-phosphatidyl-1D-myo-inositol [endoplasmic reticulum] + 1.7147e-08 prot_C4R323 [cytoplasm] => 6-O-{alpha-D-mannosyl-(1->6)-2-O-[(2-aminoethyl)phosphoryl]-alpha-D-mannosyl-(1->4)-alpha-D-glucosaminyl}-O-acyl-1-phosphatidyl-1D-myo-inositol [endoplasmic reticulum] + dolichyl D-mannosyl phosphate [endoplasmic reticulum]
   Genes: GPI10 [C4R323_KOMPG]

10. GPI-anchor assembly, step 8 (No1)
   6-O-{alpha-D-mannosyl-(1->6)-2-O-[(2-aminoethyl)phosphoryl]-alpha-D-mannosyl-(1->4)-alpha-D-glucosaminyl}-O-acyl-1-phosphatidyl-1D-myo-inositol [endoplasmic reticulum] + dolichyl D-mannosyl phosphate [endoplasmic reticulum] + 1.7147e-08 prot_C4R323 [cytoplasm] => 6-O-{alpha-D-mannosyl-(1->2)-alpha-D-mannosyl-(1->6)-2-O-[(2-aminoethyl)phosphoryl]-alpha-D-mannosyl-(1->4)-alpha-D-glucosaminyl}-O-acyl-1-phosphatidyl-1D-myo-inositol [endoplasmic reticulum]
   Genes: GPI10 [C4R323_KOMPG]

Genes: GPI12, MCD4, GPI11, GPI13, GWT1, GPI10

Subsystem: Glycosylphosphatidylinositol (GPI)-anchor biosynthesis